# Mannose type O-glycan biosynthesis - Corynebacterium faecale
KEGG pathway cfac00515
Organism: Corynebacterium faecale (Prokaryotes > Bacteria > Actinomycetota > Corynebacterium)
The steps and any description are KEGG's general ones. This genome's genes are matched to them by orthology.
Class: Metabolism > Glycan biosynthesis and metabolism

Biosynthesis of mammalian O-mannosyl glycans is initiated by the transfer of mannose from mannose-P-Dol to serine or threonine residue, followed by extensions with N-acetylglucosamine (GlcNAc) and galactose (Gal) to generate core M1, M2 and M3 glycans. Core M1 and M2 glycans can then be further attached by fucose residues, sialic acid terminals and sulfatded glucuroinc acid terminals. Core M3 glycan is involved in the synthesis of alpha-dystroglycan, a heavily glycosylated protein found in muscle and brain tissues. Core M3 glycan contains a tandem repeat of ribitol 5-phosphate (Rbo5P) and -alpha3-GlcA-beta3-Xyl- repeating structures. Defects of genes encoding core glycans and modified core M3 glycans are associated with various congenital diseases, such as muscular dystrophies caused by reduced O-mannosylation of alpha-dystroglycan in skeletal muscles.

Reactions
- Dolichyl phosphate D-mannose + [Protein]-L-serine => (Man)1 (Ser/Thr)1. Dolichyl phosphate D-mannose + [Protein]-L-serine <=> Dolichyl phosphate + G13027 (R07620, EC 2.4.1.109). Catalysed by dolichyl-phosphate-mannose-protein mannosyltransferase: pmt (CFAEC_03980).
